Gut microbiome atlas model msp_1855: Phenylalanine metabolism
Organism: unclassified Clostridiales 2 (metagenomic species pangenome msp_1855)
6 reactions.
The model file names no subsystems; reactions are grouped by the subsystem or pathway that their identifiers have in BiGG, VMH, KEGG or MetaCyc, so a group may be only a fragment of its pathway.

1. acetaldehyde:NAD+ oxidoreductase (CoA-acetylating) (rxn00171), EC 1.2.1.10
   NAD + CoA + Acetaldehyde → NADH + Acetyl-CoA + H+  (cytosol)

2. Succinyl-CoA:acetyl-CoA C-acyltransferase (rxn00598), EC 2.3.1.16, 2.3.1.174
   CoA + 3-Oxoadipyl-CoA → Acetyl-CoA + Succinyl-CoA  (cytosol)

3. D-Phenylalanine:2-oxoglutarate aminotransferase (rxn01156), EC 2.6.1.21
   2-Oxoglutarate + D-Phenylalanine ⇌ Phenylpyruvate + D-Glutamate  (cytosol)

4. S-Adenosyl-L-methionine:caffeoyl-CoA 3-O-methyltransferase (rxn01426), EC 2.1.1.104
   S-Adenosyl-L-methionine + Caffeoyl-CoA → S-Adenosyl-homocysteine + H+ + Feruloyl-CoA  (cytosol)

5. Phenylpropanoate:NAD+ delta2-oxidoreductase (rxn01610), EC 1.3.1.31
   NADH + H+ + (E)-Cinnamate → NAD + Phenylpropanoate  (cytosol)

6. 2-phenylacetamide amidohydrolase (rxn01843), EC 3.5.1.4
   H2O + H+ + 2-Phenylacetamide ⇌ NH3 + PACT  (cytosol)